Pathway: Propanoate metabolism - Thiohalobacter sp. COW1
KEGG pathway thic00640
Organism: Thiohalobacter sp. COW1 (Prokaryotes > Bacteria > other Gammaproteobacteria > Thiohalobacter)
Genes are placed on KEGG's reference pathway by orthology. The organism may not use every step.
Only part of this genome's gene assignments is listed here.
Class: Metabolism > Carbohydrate metabolism

Reactions:
  Propenoyl-CoA <=> 3-Hydroxypropionyl-CoA. 3-Hydroxypropionyl-CoA <=> Propenoyl-CoA + H2O (R03045, EC 4.2.1.17). Catalysed by 3-hydroxyacyl-CoA dehydrogenase / enoyl-CoA hydratase / 3-hydroxybutyryl-CoA epimerase: yfcX (TspCOW1_07980).
  Oxaloacetate + Propanoyl-CoA <=> 2-Methylcitrate. 2-Methylcitrate + CoA <=> Propanoyl-CoA + Oxaloacetate + H2O (R00931, EC 2.3.3.5). Catalysed by 2-methylcitrate synthase: gltA_2 (TspCOW1_30600).
  (Z)-But-2-ene-1,2,3-tricarboxylate <=> (2S,3R)-3-Hydroxybutane-1,2,3-tricarboxylate. (2S,3R)-3-Hydroxybutane-1,2,3-tricarboxylate <=> (Z)-But-2-ene-1,2,3-tricarboxylate + H2O (R04425, EC 4.2.1.99). Catalysed by aconitate hydratase A / 2-methylisocitrate dehydratase: TspCOW1_06590.
  Propanoyl-CoA <=> Propionyladenylate. Propionyladenylate + CoA <=> AMP + Propanoyl-CoA (R00926, EC 6.2.1.1). Catalysed by acetyl-CoA synthetase: acsA2 (TspCOW1_09040).
  Propionyladenylate <=> Propanoate. ATP + Propanoate <=> Diphosphate + Propionyladenylate (R01354, EC 6.2.1.1). Catalysed by acetyl-CoA synthetase: acsA2.
  Enzyme N6-(dihydrolipoyl)lysine => Enzyme N6-(lipoyl)lysine. Enzyme N6-(dihydrolipoyl)lysine + NAD+ <=> Enzyme N6-(lipoyl)lysine + NADH + H+ (R07618, EC 1.8.1.4). Catalysed by dihydrolipoyl dehydrogenase: lpdG (TspCOW1_07710), TspCOW1_27510, TspCOW1_32580.
  Propanoate <=> Propanoyl phosphate. ATP + Propanoate <=> ADP + Propanoyl phosphate (R01353, EC 2.7.2.1). Catalysed by acetate kinase: ackA (TspCOW1_09350).
  Acetyl-CoA => Malonyl-CoA. ATP + Acetyl-CoA + HCO3- <=> ADP + Orthophosphate + Malonyl-CoA (R00742, EC 6.4.1.2). Catalysed by acetyl-CoA carboxylase, biotin carboxylase subunit: accC (TspCOW1_18710); acetyl-CoA carboxylase carboxyl transferase subunit alpha: accA (TspCOW1_05940); acetyl-CoA carboxylase carboxyl transferase subunit beta: accD (TspCOW1_10800); acetyl-CoA carboxylase biotin carboxyl carrier protein: TspCOW1_18730.
  Succinate <=> Succinyl-CoA. ATP + Succinate + CoA <=> ADP + Orthophosphate + Succinyl-CoA (R00405, EC 6.2.1.5). Catalysed by succinyl-CoA synthetase alpha subunit: sucD (TspCOW1_31810); succinyl-CoA synthetase beta subunit: sucC (TspCOW1_31800).
